# Nutrient uptake > phosphorus assimilation > phosphate homeostasis

Organism: Miscanthus sinensis
Source: MapMan bin assignment (PLAZA 5.0)

Nutrient uptake > phosphorus assimilation > phosphate homeostasis > E2 ubiquitin-conjugating protein (PHO2) (4):
- Misin05G109900
- Misin17G236500
- Misin16G232200
- Misin06G067000

Nutrient uptake > phosphorus assimilation > phosphate homeostasis > E3 ubiquitin ligase (NLA) (4):
Misin01G148200 Misin02G114400 Misin03G349200 Misin04G391000

Identifier: 25.3.3
Parent bin: Nutrient uptake > phosphorus assimilation
Child terms with annotated genes: Nutrient uptake > phosphorus assimilation > phosphate homeostasis > E2 ubiquitin-conjugating protein (PHO2) (4); Nutrient uptake > phosphorus assimilation > phosphate homeostasis > E3 ubiquitin ligase (NLA) (4)
